Pathway: Thiamine metabolism - Lagopus muta (rock ptarmigan)
KEGG pathway lmut00730
Organism: Lagopus muta (rock ptarmigan) (Eukaryotes > Animals > Birds > Galliformes)
Genes are placed on KEGG's reference pathway by orthology. The organism may not use every step.
Class: Metabolism > Metabolism of cofactors and vitamins

## Reactions
* Thiamin monophosphate => Thiamine. Thiamin monophosphate + H2O <=> Thiamine + Orthophosphate (R02135, EC 3.1.3.1, 3.1.3.2). Catalysed by alkaline phosphatase: 125697440, 125697441, 125703220, ALPL (125703221); low molecular weight phosphotyrosine protein phosphatase: ACP1 (125689482).
* Thiamine => Thiamin diphosphate. ATP + Thiamine <=> AMP + Thiamin diphosphate (R00619, EC 2.7.6.2). Catalysed by thiamine pyrophosphokinase: TPK1 (125690786).
* Thiamin diphosphate => Thiamin monophosphate. Thiamin diphosphate + H2O <=> Thiamin monophosphate + Orthophosphate (R00615, EC 3.6.1.15). Catalysed by nucleoside-triphosphatase: NTPCR (125688692).
* Thiamin diphosphate => Thiamin triphosphate. Thiamin diphosphate + ADP <=> Thiamin triphosphate + AMP (R11319, EC 2.7.4.3). Catalysed by adenylate kinase: AK4 (125692999), AK5 (125693107), AK7 (125694528), AK8 (125702424), AK1 (125702502), AK2 (125703955).
* [Enzyme]-cysteine + L-Cysteine => [Enzyme]-S-sulfanylcysteine. [Enzyme]-cysteine + L-Cysteine <=> [Enzyme]-S-sulfanylcysteine + L-Alanine (R07460, EC 2.8.1.7). Catalysed by cysteine desulfurase: NFS1 (125701224).
